Oxidoreductases: acting on phosphorus or arsenic in donors (EC 1.20) in the metabolic network rhea_SYNY3 of Synechocystis sp. (strain ATCC 27184 / PCC 6803 / Kazusa)

- arsenate reductase (glutathione/glutaredoxin): [glutaredoxin]-dithiol + arsenate + glutathione <=> glutathionyl-S-S-[glutaredoxin] + arsenite + H2O [generic compartment 1]. Genes: arsC or arsI1 or arsI2. EC 1.20.4.1
